Pathway: JAK-STAT signaling pathway - Macrotis lagotis (bilby)
KEGG pathway mlao04630
Organism: Macrotis lagotis (bilby) (Eukaryotes > Animals > Mammals > other Metatheria)
Genes are placed on KEGG's reference pathway by orthology. The organism may not use every step.
Only part of this genome's gene assignments is listed here.
Class: Environmental Information Processing > Signal transduction

## Interactions and regulation (reference wiring, genes placed by orthology)
  IL7/IL15 activates the complex of IL2RB group (IL2RB, IL2RG, IL7R, IL21R) + JAK1/JAK3.
  The complex of IL2RB group + JAK1/JAK3 activates STAT1 group (STAT1, STAT3, STAT6, 141513743 [STAT5A], 141513741 [STAT5B]) by phosphorylation.
  STAT1 group changes state to STAT1 group.
  STAT1 group induces expression of CISH, SOCS1 group (SOCS1, SOCS3, SOCS4, SOCS5, SOCS6, SOCS7), BCL2, BCL2L1/141498448 [BCL2L1], PIM1, MYC, CCND1/CCND2/CCND3, CDKN1A and GFAP.
  CISH inhibits STAT1 group, 141513743 [STAT5A]/141513741 [STAT5B], STAT1/STAT3/STAT6, STAT3, STAT3/STAT4, STAT3/141513743 [STAT5A]/141513741 [STAT5B], STAT1/STAT2 and STAT1/STAT3.
  STAT3 changes state to STAT3.
  STAT3 induces expression of CISH, SOCS1 group, BCL2, BCL2L1/141498448 [BCL2L1], PIM1, MYC, CCND1/CCND2/CCND3, CDKN1A and GFAP.
  SOCS1 group inhibits JAK1/JAK3, JAK2, the complex of JAK1/JAK2 + TYK2, the complex of JAK1/JAK3 + TYK2, the complex of JAK2 + TYK2, the complex of JAK1 + TYK2 and JAK1/JAK2.
  JAK1/JAK3 activates PTPN11/141515978 [PTPN11] and PIK3CA group (PIK3CA, PIK3CB, PIK3CD, PIK3R1, PIK3R2, PIK3R3) by phosphorylation.
  PIK3CA group indirectly activates AKT1/AKT2/AKT3.
  AKT1/AKT2/AKT3 indirectly activates MTOR.
  The complex of JAK1/JAK3 + TYK2 activates PTPN11/141515978 [PTPN11] and PIK3CA group by phosphorylation.
  The complex of JAK1/JAK2 + TYK2 activates PTPN11/141515978 [PTPN11] and PIK3CA group by phosphorylation.
  JAK2 activates PTPN11/141515978 [PTPN11] and PIK3CA group by phosphorylation.
  The complex of JAK1 + TYK2 activates PTPN11/141515978 [PTPN11] and PIK3CA group by phosphorylation.
  The complex of JAK2 + TYK2 activates PTPN11/141515978 [PTPN11] and PIK3CA group by phosphorylation.
  JAK1/JAK2 activates PTPN11/141515978 [PTPN11] and PIK3CA group by phosphorylation.
  STAT1/STAT3/STAT6 changes state to STAT1/STAT3/STAT6.
  STAT1/STAT3/STAT6 induces expression of CISH, SOCS1 group, BCL2, BCL2L1/141498448 [BCL2L1], PIM1, MYC, CCND1/CCND2/CCND3, CDKN1A and GFAP.
  141513743 [STAT5A]/141513741 [STAT5B] changes state to 141513743 [STAT5A]/141513741 [STAT5B].
  141513743 [STAT5A]/141513741 [STAT5B] induces expression of CISH, SOCS1 group, BCL2, BCL2L1/141498448 [BCL2L1], PIM1, MYC, CCND1/CCND2/CCND3, CDKN1A and GFAP.
  STAT1/STAT2 changes state to STAT1/STAT2.
  STAT1/STAT2 induces expression of CISH, SOCS1 group, BCL2, BCL2L1/141498448 [BCL2L1], PIM1, MYC, CCND1/CCND2/CCND3, CDKN1A and GFAP.
  STAT3/141513743 [STAT5A]/141513741 [STAT5B] changes state to STAT3/141513743 [STAT5A]/141513741 [STAT5B].
  STAT3/141513743 [STAT5A]/141513741 [STAT5B] induces expression of CISH, SOCS1 group, BCL2, BCL2L1/141498448 [BCL2L1], PIM1, MYC, CCND1/CCND2/CCND3, CDKN1A and GFAP.
  STAT3/STAT4 changes state to STAT3/STAT4.
  STAT3/STAT4 induces expression of CISH, SOCS1 group, BCL2, BCL2L1/141498448 [BCL2L1], PIM1, MYC, CCND1/CCND2/CCND3, CDKN1A and GFAP.
  STAT1/STAT3 changes state to STAT1/STAT3.
  STAT1/STAT3 induces expression of CISH, SOCS1 group, BCL2, BCL2L1/141498448 [BCL2L1], PIM1, MYC, CCND1/CCND2/CCND3, CDKN1A and GFAP.
  STAT1/STAT3 changes state to STAT1/STAT3.
  STAT1/STAT3 induces expression of CISH, SOCS1 group, BCL2, BCL2L1/141498448 [BCL2L1], PIM1, MYC, CCND1/CCND2/CCND3, CDKN1A and GFAP.
  PTPN2 inhibits JAK1/JAK3, JAK2, the complex of JAK1/JAK2 + TYK2, the complex of JAK1/JAK3 + TYK2, the complex of JAK2 + TYK2, the complex of JAK1 + TYK2 and JAK1/JAK2 by dephosphorylation.
  PTPN6 inhibits JAK1/JAK3, JAK2, the complex of JAK1/JAK2 + TYK2, the complex of JAK1/JAK3 + TYK2, the complex of JAK2 + TYK2, the complex of JAK1 + TYK2 and JAK1/JAK2 by dephosphorylation.
  STAM/STAM2 activates JAK1/JAK3, JAK2, the complex of JAK1/JAK2 + TYK2, the complex of JAK1/JAK3 + TYK2, the complex of JAK2 + TYK2, the complex of JAK1 + TYK2 and JAK1/JAK2.
  IL5 activates the complex of JAK2 + IL5RA.
  The complex of JAK2 + IL5RA activates 141513743 [STAT5A]/141513741 [STAT5B] by phosphorylation.
  LIF/CNTF/CTF1 activates the complex of JAK1/JAK2 + IL6ST group (IL6ST, IL11RA, IL13RA1, IL13RA2, CNTFR) + TYK2.
  The complex of JAK1/JAK2 + IL6ST group + TYK2 activates STAT1/STAT3/STAT6 by phosphorylation.
  IL26/141511145 [IL20] activates the complex of IL20RA/IL20RB + JAK1/JAK3 + TYK2.
  The complex of IL20RA/IL20RB + JAK1/JAK3 + TYK2 activates STAT3 by phosphorylation.
  PTPN2 inhibits STAT1 group, 141513743 [STAT5A]/141513741 [STAT5B], STAT1/STAT3/STAT6, STAT3, STAT3/STAT4, STAT3/141513743 [STAT5A]/141513741 [STAT5B], STAT1/STAT2 and STAT1/STAT3 by dephosphorylation.
  PIAS1 group (PIAS1, PIAS2, PIAS3, PIAS4) inhibits STAT1 group, 141513743 [STAT5A]/141513741 [STAT5B], STAT1/STAT3/STAT6, STAT3, STAT3/STAT4, STAT3/141513743 [STAT5A]/141513741 [STAT5B], STAT1/STAT2 and STAT1/STAT3.
  IL12B/IL23A activates the complex of JAK2 + TYK2.
  The complex of JAK2 + TYK2 activates STAT3/STAT4 by phosphorylation.
  EPO group (EPO, PRL, LEP, 141511404 [GH]) activates the complex of JAK2 + EPOR group (EPOR, GHR, PRLR, CSF3R, LEPR).
  The complex of JAK2 + EPOR group activates STAT3/141513743 [STAT5A]/141513741 [STAT5B] by phosphorylation.
  141499732 [IFNA] group (141499732 [IFNA], 141499883 [IFNA], 141499931 [IFNA], 141499977 [IFNA]) activates the complex of JAK1 + TYK2.
  The complex of JAK1 + TYK2 activates STAT1/STAT2 by phosphorylation.
  CREBBP/EP300 activates STAT1 group, 141513743 [STAT5A]/141513741 [STAT5B], STAT1/STAT3/STAT6, STAT3, STAT3/STAT4, STAT3/141513743 [STAT5A]/141513741 [STAT5B], STAT1/STAT2 and STAT1/STAT3.
  EGF/PDGFA/PDGFB activates the complex of JAK1/JAK2 + EGFR/PDGFRA/PDGFRB.
  The complex of JAK1/JAK2 + EGFR/PDGFRA/PDGFRB activates STAT1/STAT3 by phosphorylation.
  JAK1/JAK2 activates STAT1/STAT3 by phosphorylation.
  IRF9 binds STAT1/STAT2.
  The complex of GRB2 + PTPN11/141515978 [PTPN11] activates SOS1/SOS2.
  SOS1/SOS2 activates HRAS.
  HRAS activates RAF1.

## Genes
  PIK3CA (141490744): phosphatidylinositol-4,5-bisphosphate 3-kinase catalytic subunit alpha/beta/delta [K00922; EC 2.7.1.153]
  PIK3CB (141507321): phosphatidylinositol-4,5-bisphosphate 3-kinase catalytic subunit alpha/beta/delta [K00922; EC 2.7.1.153]
  PIK3CD (141509177): phosphatidylinositol-4,5-bisphosphate 3-kinase catalytic subunit alpha/beta/delta [K00922; EC 2.7.1.153]
  BCL2 (141500619): apoptosis regulator Bcl-2 [K02161]
  PIK3R1 (141498262): phosphoinositide-3-kinase regulatory subunit alpha/beta/delta [K02649]
  PIK3R2 (141501125): phosphoinositide-3-kinase regulatory subunit alpha/beta/delta [K02649]
  PIK3R3 (141512534): phosphoinositide-3-kinase regulatory subunit alpha/beta/delta [K02649]
  HRAS (141518566): GTPase HRas [K02833]
  SOS1 (141500800): son of sevenless [K03099]
  SOS2 (141506565): son of sevenless [K03099]
  EGF (141517562): epidermal growth factor [K04357]
  PDGFA (141502628): platelet-derived growth factor subunit A [K04359]
  EGFR (141496130): epidermal growth factor receptor [K04361; EC 2.7.10.1]
  PDGFRA (141517927): platelet-derived growth factor receptor alpha [K04363; EC 2.7.10.1]
  GRB2 (141514095): growth factor receptor-bound protein 2 [K04364]
  RAF1 (141496234): RAF proto-oncogene serine/threonine-protein kinase [K04366; EC 2.7.11.1]
  MYC (141498733): Myc proto-oncogene protein [K04377]
  JAK2 (141495764): Janus kinase 2 [K04447; EC 2.7.10.2]
  AKT1 (141506437): RAC serine/threonine-protein kinase [K04456; EC 2.7.11.1]
  AKT2 (141509479): RAC serine/threonine-protein kinase [K04456; EC 2.7.11.1]
  AKT3 (141513246): RAC serine/threonine-protein kinase [K04456; EC 2.7.11.1]
  CREBBP (141495488): E1A/CREB-binding protein [K04498; EC 2.3.1.48]
  EP300 (141515443): E1A/CREB-binding protein [K04498; EC 2.3.1.48]
  CCND1 (141518657): G1/S-specific cyclin-D1 [K04503]
  141498448: Bcl-2-like 1 (apoptosis regulator Bcl-X) [K04570]
  BCL2L1 (141505734): Bcl-2-like 1 (apoptosis regulator Bcl-X) [K04570]
  STAT3 (141513744): signal transducer and activator of transcription 3 [K04692]
  IRF9 (141521855): interferon regulatory factor 9 [K04693]
  SOCS1 (141495260): suppressor of cytokine signaling 1 [K04694]
  SOCS3 (141514321): suppressor of cytokine signaling 3 [K04696]
  SOCS4 (141506573): suppressor of cytokine signaling 4 [K04697]
  SOCS5 (141501371): suppressor of cytokine signaling 5 [K04698]
  SOCS6 (141502772): suppressor of cytokine signaling 6/7 [K04699]
  SOCS7 (141513867): suppressor of cytokine signaling 6/7 [K04699]
  CISH (141496033): cytokine inducible SH2-containing protein [K04701]
  PIM1 (141523308): proto-oncogene serine/threonine-protein kinase Pim-1 [K04702; EC 2.7.11.1]
  STAM (141492554): signal transducing adaptor molecule [K04705]
  STAM2 (141507884): signal transducing adaptor molecule [K04705]
  PIAS1 (141521679): E3 SUMO-protein ligase PIAS1 [K04706; EC 2.3.2.-]
  IL11RA (141495352): interleukin 11 receptor alpha [K05056]
  CNTFR (141495359): ciliary neurotrophic factor receptor [K05059]
  IL6ST (141502211): interleukin 6 signal transducer [K05060]
  CSF3R (141508711): granulocyte colony-stimulating factor receptor [K05061]
  LEPR (141512366): leptin receptor [K05062]
  IL5RA (141496297): interleukin 5 receptor alpha [K05067]
  IL2RB (141515363): interleukin 2 receptor beta [K05069]
  IL2RG (141499876): interleukin 2 receptor gamma [K05070]
  IL7R (141503101): interleukin 7 receptor [K05072]
  IL21R (141495733): interleukin 21 receptor [K05075]
  IL13RA1 (141503029): interleukin 13 receptor alpha-1 [K05076]
  IL13RA2 (141497882): interleukin 13 receptor alpha-2 [K05077]
  EPOR (141500346): erythropoietin receptor [K05079]
  GHR (141502667): growth hormone receptor [K05080]
  PRLR (141502891): prolactin receptor [K05081]
  PDGFRB (141506145): platelet-derived growth factor receptor beta [K05089; EC 2.7.10.1]
  IL20RA (141488009): interleukin 20 receptor alpha [K05136]
  IL20RB (141507308): interleukin 20 receptor beta [K05137]
  141499732: interferon alpha-1-like [K05414]
  141499883: interferon alpha-16-like [K05414]
  141499931: interferon alpha-16-like [K05414]
  141499977: interferon alpha-16-like [K05414]
  LIF (141498086): leukemia inhibitory factor [K05419]
  CNTF (141519016): ciliary neurotrophic factor [K05420]
  CTF1 (141497283): cardiotrophin 1 [K05422]
  LEP (141492975): leptin [K05424]
  IL12B (141506075): interleukin 12B [K05425]
  IL23A (141515090): interleukin 23 subunit alpha [K05426]
  IL5 (141506457): interleukin 5 [K05428]
  IL7 (141497270): interleukin 7 [K05431]
  IL15 (141517838): interleukin 15 [K05433]
  EPO (141512138): erythropoietin [K05437]
  141511404: growth hormone [K05438]
  PRL (141500603): prolactin [K05439]
  IL26 (141511700): interleukin 26 [K05446]
  GFAP (141511389): glial fibrillary acidic protein [K05640]
  PTPN6 (141493325): tyrosine-protein phosphatase non-receptor type 6 [K05697; EC 3.1.3.48]
  CDKN1A (141523321): cyclin-dependent kinase inhibitor 1A [K06625]
  MTOR (141509153): serine/threonine-protein kinase mTOR [K07203; EC 2.7.11.1]
  PTPN11 (141501625): tyrosine-protein phosphatase non-receptor type 11 isoform X1 [K07293; EC 3.1.3.48]
  141515978: LOW QUALITY PROTEIN: tyrosine-protein phosphatase non-receptor type 11-like [K07293; EC 3.1.3.48]
  CCND2 (141493377): G1/S-specific cyclin-D2 [K10151]
  CCND3 (141523609): G1/S-specific cyclin-D3 [K10152]
  JAK1 (141512373): Janus kinase 1 [K11217; EC 2.7.10.2]
  JAK3 (141501144): Janus kinase 3 [K11218; EC 2.7.10.2]
  TYK2 (141500283): non-receptor tyrosine-protein kinase TYK2 [K11219; EC 2.7.10.2]
  STAT1 (141507626): signal transducer and activator of transcription 1 [K11220]
  STAT2 (141515089): signal transducer and activator of transcription 2 [K11221]
  STAT4 (141507625): signal transducer and activator of transcription 4 [K11222]
  141513743: signal transducer and activator of transcription 5A [K11223]
  141513741: signal transducer and activator of transcription 5B [K11224]
  STAT6 (141515062): signal transducer and activator of transcription 6 [K11225]
  PIAS2 (141499994): E3 SUMO-protein ligase PIAS2 [K16063; EC 2.3.2.-]
  PIAS3 (141488514): E3 SUMO-protein ligase PIAS3 [K16064; EC 2.3.2.-]
  PIAS4 (141500647): E3 SUMO-protein ligase PIAS4 [K16065; EC 2.3.2.27]
  PDGFB (141515418): platelet-derived growth factor subunit B [K17386]
  PTPN2 (141500639): tyrosine-protein phosphatase non-receptor type 2 [K18026; EC 3.1.3.48]
  141511145: interleukin 20 [K22667]
